# Nitrotoluene degradation - Shewanella dokdonensis
KEGG pathway sdk00633
Organism: Shewanella dokdonensis (Prokaryotes > Bacteria > other Gammaproteobacteria > Shewanella)
Genes are placed on KEGG's reference pathway by orthology. The organism may not use every step.
Class: Metabolism > Xenobiotics biodegradation and metabolism

Reactions
Trinitrotoluene => 4-Hydroxylamino-2,6-dinitrotoluene. Trinitrotoluene + 2 NADPH + 2 H+ <=> 4-Hydroxylamino-2,6-dinitrotoluene + 2 NADP+ + H2O (R08014, EC 1.-.-.-). Catalysed by nitroreductase / dihydropteridine reductase: nfsB (KHX94_04955).
Trinitrotoluene => 4-Hydroxylamino-2,6-dinitrotoluene. Trinitrotoluene + 2 NADH + 2 H+ <=> 4-Hydroxylamino-2,6-dinitrotoluene + 2 NAD+ + H2O (R08017, EC 1.-.-.-). Catalysed by nitroreductase / dihydropteridine reductase: nfsB.
Trinitrotoluene => 2-Hydroxylamino-4,6-dinitrotoluene. Trinitrotoluene + 2 NADH + 2 H+ <=> 2-Hydroxylamino-4,6-dinitrotoluene + 2 NAD+ + H2O (R08042, EC 1.-.-.-). Catalysed by nitroreductase / dihydropteridine reductase: nfsB.
